A KEGG organism pathway
Organism: Labrus mixtus (cuckoo wrasse) (Eukaryotes > Animals > Fishes > other Teleostei)
Derived from the reference map by orthology, which does not show that the pathway is active here.

## Genes
* get3 (132984844): (RefSeq) ATPase GET3 [K01551; EC 7.3.2.7, 7.3.-.-]
* srp14 (132993211): signal recognition particle subunit SRP14 [K03104]
* srp19 (132974650): signal recognition particle subunit SRP19 [K03105]
* srp54 (132993762): (RefSeq) signal recognition particle subunit SRP54 [K03106; EC 3.6.5.4]
* srp68 (132993142): signal recognition particle subunit SRP68 [K03107]
* srp72 (132981636): signal recognition particle subunit SRP72 [K03108]
* srp9 (132985351): signal recognition particle subunit SRP9 [K03109]
* oxa1l (132958039): YidC/Oxa1 family membrane protein insertase [K03217]
* sec61g (132993969): protein transport protein SEC61 subunit gamma and related proteins [K07342]
* sec61b (132983973): protein transport protein SEC61 subunit beta [K09481]
* hspa5 (132992540): (RefSeq) endoplasmic reticulum chaperone BiP [K09490; EC 5.6.1.10]
* sec63 (132985118): translocation protein SEC63 [K09540]
* immp1l (132977308): mitochondrial inner membrane protease subunit 1 [K09647; EC 3.4.21.-]
* immp2l (132973564): mitochondrial inner membrane protease subunit 2 [K09648; EC 3.4.21.-]
* sec61a1a (132977640): protein transport protein SEC61 subunit alpha [K10956]
* 132977733: protein transport protein SEC61 subunit alpha [K10956]
* srprb (132980614): signal recognition particle receptor subunit beta [K12272]
* sec62 (132979353): translocation protein SEC62 [K12275]
* spcs1 (132977458): signal peptidase complex subunit 1 [K12946; EC 3.4.-.-]
* spcs2 (132980952): signal peptidase complex subunit 2 [K12947; EC 3.4.-.-]
* spcs3 (132986686): signal peptidase complex subunit 3 [K12948; EC 3.4.-.-]
* sec11a (132975813): (RefSeq) signal peptidase complex catalytic subunit SEC11A [K13280; EC 3.4.21.89]
* srpra (132980031): signal recognition particle receptor subunit alpha [K13431]
* 132967214: small glutamine-rich tetratricopeptide repeat-containing protein alpha-like [K16365]
* get4 (132955884): Golgi to ER traffic protein 4 [K23387]
* ubl4a (132974068): ubiquitin-like protein 4 [K23388]
* bag6 (132983597): large proline-rich protein BAG6 [K23390]
* bag6l (132991701): large proline-rich protein BAG6 [K23390]
* tmem208 (132960794): SRP-independent targeting protein 2 [K27164]

The pathway described above: Protein export - Labrus mixtus (cuckoo wrasse)
KEGG pathway lmix03060
Class: Genetic Information Processing > Folding, sorting and degradation
